Carbon fixation pathways in prokaryotes - Nitrosopumilus adriaticus
KEGG pathway nin00720
Organism: Nitrosopumilus adriaticus (Prokaryotes > Archaea > Nitrososphaerota > Nitrosopumilus)
Projected from a reference pathway through KEGG orthologs, so not all of it need apply to this organism.
Class: Metabolism > Energy metabolism

Carbon fixation is an important pathway for autotrophs living in various environments. Plants and cyanobacteria fix CO2 as organic compounds using solar energy mainly by the reductive pentose phosphate cycle (also called Calvin cycle, Calvin-Benson cycle, or Calvin-Benson-Bassham cycle). There are, at least, five additional carbon fixation pathways known to exist in autotrophic bacteria and archaea, which differ in reducing compounds, energy source, and oxygen sensitivity of enzymes. (i) The reductive citric acid cycle (Arnon-Buchanan cycle) is found in microaerophiles and anaerobes, such as green sulfur bacteria. In one complete turn of this cycle, four molecules of CO2 are fixed by the enzymes that are sensitive to oxygen, resulting in the production of one molecule of oxaloacetate, which is itself an intermediate of the cycle. (ii) The reductive acetyl-CoA pathway (Wood-Ljungdahl pathway) is found in strictly anaerobic bacteria and archaea (Proteobacteria, Planctomycetes, Spirochaetes, and Euryarchaeota), some of which are methane-forming. A bifunctional enzyme, carbon monoxide dehydrogenase/acetyl-CoA synthase, catalyzes the reactions from CO2 to CO and from CO2 to a methyl group, and then to generate acetyl-CoA. (iii) The 3-hydroxypropionate bicycle is found in some green non-sulphur bacteria of the family Chloroflexaceae. In one complete turn of this bicycle, three molecules of bicarbonate are converted into one molecule of pyruvate. In addition, this bicycle provides the secondary benefit of useful intermediates for biosynthesis: acetyl-CoA, glyoxylate, and succinyl-CoA. (iv) The hydroxypropionate-hydroxybutyrate cycle is found in aerobic Crenarchaeota, Acidianus, Metallosphaera, and Sulfolobales. Some of the intermediates and the carboxylation reactions are the same as in the 3-hydroxypropionate bicycle. One complete turn of this cycle generates two molecules of acetyl-CoA, one of which is reutilized in the the cycle and the other is removed for cell material biosynthesis. (v) The dicarboxylate-hydroxybutyrate cycle was named after its intermediates: succinate (a kind of dicarboxylate) and hydroxybutyrate. This cycle has been found only in Ignicoccus hospitals, a strictly anaerobic hyperthermophilic archaea. Recent genome study suggests that this cycle may exist in Desulfurococcales (to which Ignicoccus belongs) and Thermoproteales (a taxon close to the origin of archaea). The first half of the cycle, from acetyl-CoA to succinate-CoA, corresponds to the reductive citric acid cycle and the latter half of the cycle, from succinate-CoA to two molecules of acetyl-CoA, corresponds to the hydroxypropionate-hydroxybutyrate cycle.

Reductive citrate cycle (Arnon-Buchanan cycle) (module M00173, partly present):
(1) Acetyl-CoA => Pyruvate. 2 Reduced ferredoxin + Acetyl-CoA + CO2 + 2 H+ <=> 2 Oxidized ferredoxin + Pyruvate + CoA (R01196, EC 1.2.7.11). Catalysed by 2-oxoglutarate/2-oxoacid ferredoxin oxidoreductase subunit alpha: NADRNF5_1762; 2-oxoglutarate/2-oxoacid ferredoxin oxidoreductase subunit beta: NADRNF5_1761.
(2) Pyruvate => Phosphoenolpyruvate. ATP + Pyruvate + Orthophosphate <=> AMP + Phosphoenolpyruvate + Diphosphate (R00206, EC 2.7.9.1). Catalysed by pyruvate, orthophosphate dikinase: NADRNF5_1024.
(3) Phosphoenolpyruvate => Oxaloacetate. Reaction R00345. No gene is listed for this step.
(4) Oxaloacetate => (S)-Malate. (S)-Malate + NAD+ <=> Oxaloacetate + NADH + H+ (R00342, EC 1.1.1.37). Catalysed by malate dehydrogenase: NADRNF5_1476, mdh (NADRNF5_1914).
(5) (S)-Malate <=> Fumarate. Reaction R01082. No gene is listed for this step.
(6) Fumarate <=> Succinate. Quinone + Succinate <=> Hydroquinone + Fumarate (R02164, EC 1.3.5.1). Catalysed by succinate dehydrogenase flavoprotein subunit: sdhA (NADRNF5_1992); succinate dehydrogenase iron-sulfur subunit: sdhB (NADRNF5_1989); succinate dehydrogenase cytochrome b subunit: sdhC (NADRNF5_1991); succinate dehydrogenase membrane anchor subunit: sdhD (NADRNF5_1990).
(7) Succinate => Succinyl-CoA. ATP + Succinate + CoA <=> ADP + Orthophosphate + Succinyl-CoA (R00405, EC 6.2.1.5). Catalysed by succinyl-CoA synthetase alpha subunit: sucD (NADRNF5_0764); succinyl-CoA synthetase beta subunit: sucC (NADRNF5_0765).
(8) Succinyl-CoA => 2-Oxoglutarate. 2 Reduced ferredoxin + Succinyl-CoA + CO2 + 2 H+ <=> 2 Oxidized ferredoxin + 2-Oxoglutarate + CoA (R01197, EC 1.2.7.11, 1.2.7.3). Catalysed by 2-oxoglutarate/2-oxoacid ferredoxin oxidoreductase subunit alpha: NADRNF5_1762; 2-oxoglutarate/2-oxoacid ferredoxin oxidoreductase subunit beta: NADRNF5_1761.
(9) 2-Oxoglutarate => Isocitrate. Reaction R00267. No gene is listed for this step.
(10) Isocitrate => cis-Aconitate. Isocitrate <=> cis-Aconitate + H2O (R01900, EC 4.2.1.3). Catalysed by aconitate hydratase: aco (NADRNF5_0415).
(11) cis-Aconitate => Citrate. Citrate <=> cis-Aconitate + H2O (R01325, EC 4.2.1.3). Catalysed by aconitate hydratase: aco.
(12) Citrate => (3S)-Citryl-CoA. Reaction R01322. No gene is listed for this step.
(13) (3S)-Citryl-CoA => Oxaloacetate + Acetyl-CoA. Reaction R00354. No gene is listed for this step.

Further reactions:
Acetyl-CoA => Malonyl-CoA. ATP + Acetyl-CoA + HCO3- <=> ADP + Orthophosphate + Malonyl-CoA (R00742, EC 6.4.1.2). Catalysed by acetyl-CoA/propionyl-CoA carboxylase: accC_pccC (NADRNF5_1977); acetyl-CoA/propionyl-CoA carboxylase: accB_pccB (NADRNF5_1978); biotin carboxyl carrier protein: accA_pccA (NADRNF5_1976).
3-Oxopropanoate => 3-Hydroxypropanoate. 3-Hydroxypropanoate + NADP+ <=> 3-Oxopropanoate + NADPH + H+ (R09289, EC 1.1.1.-). Catalysed by malonic semialdehyde reductase: NADRNF5_0778.
3-Hydroxypropionyl-CoA => Propenoyl-CoA. 3-Hydroxypropionyl-CoA <=> Propenoyl-CoA + H2O (R03045, EC 4.2.1.116). Catalysed by 3-hydroxypropionyl-coenzyme A dehydratase: crt (NADRNF5_0652).
Propanoyl-CoA => (S)-Methylmalonyl-CoA. ATP + Propanoyl-CoA + HCO3- <=> ADP + Orthophosphate + (S)-Methylmalonyl-CoA (R01859, EC 6.4.1.3). Catalysed by acetyl-CoA/propionyl-CoA carboxylase: accC_pccC; acetyl-CoA/propionyl-CoA carboxylase: accB_pccB; biotin carboxyl carrier protein: accA_pccA.
(S)-Methylmalonyl-CoA => (R)-Methylmalonyl-CoA. (R)-Methylmalonyl-CoA <=> (S)-Methylmalonyl-CoA (R02765, EC 5.1.99.1). Catalysed by methylmalonyl-CoA/ethylmalonyl-CoA epimerase: NADRNF5_1020.
(R)-Methylmalonyl-CoA <=> Succinyl-CoA (R00833, EC 5.4.99.2). Catalysed by methylmalonyl-CoA mutase, N-terminal domain: mut (NADRNF5_1017); methylmalonyl-CoA mutase, C-terminal domain: NADRNF5_1006.
4-Hydroxybutyryl-CoA => Crotonoyl-CoA. 4-Hydroxybutyryl-CoA <=> Crotonoyl-CoA + H2O (R10782, EC 4.2.1.120). Catalysed by 4-hydroxybutyryl-CoA dehydratase / vinylacetyl-CoA-Delta-isomerase: abfD (NADRNF5_2050).
Crotonoyl-CoA => (S)-3-Hydroxybutanoyl-CoA. (S)-3-Hydroxybutanoyl-CoA <=> Crotonoyl-CoA + H2O (R03026, EC 4.2.1.17). Catalysed by enoyl-CoA hydratase / 3-hydroxyacyl-CoA dehydrogenase: NADRNF5_0903.
(S)-3-Hydroxybutanoyl-CoA => Acetoacetyl-CoA. (S)-3-Hydroxybutanoyl-CoA + NAD+ <=> Acetoacetyl-CoA + NADH + H+ (R01975, EC 1.1.1.35). Catalysed by enoyl-CoA hydratase / 3-hydroxyacyl-CoA dehydrogenase: NADRNF5_0903.
Acetoacetyl-CoA => Acetyl-CoA. 2 Acetyl-CoA <=> CoA + Acetoacetyl-CoA (R00238, EC 2.3.1.9). Catalysed by acetyl-CoA C-acetyltransferase: NADRNF5_0249, NADRNF5_1222.
10-Formyltetrahydrofolate => 5,10-Methenyltetrahydrofolate. 5,10-Methenyltetrahydrofolate + H2O <=> 10-Formyltetrahydrofolate + H+ (R01655, EC 3.5.4.9). Catalysed by methylenetetrahydrofolate dehydrogenase (NADP+) / methenyltetrahydrofolate cyclohydrolase: folD (NADRNF5_0771).
5,10-Methenyltetrahydrofolate => 5,10-Methylenetetrahydrofolate. 5,10-Methylenetetrahydrofolate + NADP+ <=> 5,10-Methenyltetrahydrofolate + NADPH (R01220, EC 1.5.1.5). Catalysed by methylenetetrahydrofolate dehydrogenase (NADP+) / methenyltetrahydrofolate cyclohydrolase: folD.
3-Hydroxypropanoate => 3-Hydroxypropionyl-CoA. 3-Hydroxypropionyl-CoA + Orthophosphate + ADP <=> 3-Hydroxypropanoate + CoA + ATP (R03157, EC 6.2.1.-). Catalysed by 3-hydroxypropionyl-CoA synthetase (ADP-forming): NADRNF5_0651.
4-Hydroxybutanoic acid => 4-Hydroxybutyryl-CoA. 4-Hydroxybutanoic acid + ATP + CoA <=> 4-Hydroxybutyryl-CoA + ADP + Orthophosphate (R10758, EC 6.2.1.56). Catalysed by 4-hydroxybutyrate---CoA ligase (ADP-forming): NADRNF5_2051.
Acetate => Acetyl-CoA. ATP + Acetate + CoA <=> AMP + Diphosphate + Acetyl-CoA (R00235, EC 6.2.1.1). Catalysed by acetyl-CoA synthetase: NADRNF5_1187, acsA (NADRNF5_1440).
